188915.3 (emmamglass/ProbioticsAndWomensHealth): Fructose and mannose metabolism
Organism: Mycobacterium engbaekii
10 reactions and 14 genes.
The model file names no subsystems; reactions are grouped by the subsystem or pathway that their identifiers have in BiGG, VMH, KEGG or MetaCyc, so a group may be only a fragment of its pathway.
Gene identifiers with a prefix, such as mhib:MHIB_38850, appear to be sequence matches in KEGG and can belong to other species.

1. D-Fructose 1-phosphate D-glyceraldehyde-3-phosphate-lyase, EC 4.1.2.13
   D-fructose-1-phosphate ⇌ D-Glyceraldehyde + Glycerone-phosphate  (cytosol)
   Genes: mhib:MHIB_38850

2. L-Fuculose-1-Phosphate Lactaldehyde-Lyase, EC 4.1.2.17
   L-Fuculose1-phosphate ⇌ L-Lactaldehyde + Glycerone-phosphate  (cytosol)
   Genes: mhib:MHIB_38240

3. beta-D-Fructan fructohydrolase, EC 3.2.1.80
   Levan + H2O ⇌ D-Fructose  (cytosol)
   Genes: marf:CJ739_2575

4. D-Glucitol:NAD+ 2-oxidoreductase, EC 1.1.1.124, 1.1.1.138, 1.1.1.14
   Sorbitol + NAD ⇌ NADH + H+ + D-Fructose  (cytosol)
   Genes: mhib:MHIB_33890 or pmad:BAY61_20060

5. D-Allose-6-Phosphate Aldose-Ketose-Isomerase, EC 5.3.1.-
   D-Allose 6-phosphate ⇌ Allulose 6-phosphate  (cytosol)
   Genes: mhib:MHIB_09000

6. D-Mannose 6-phosphate 1,6-phosphomutase, EC 5.4.2.8
   D-Mannose1-phosphate ⇌ D-mannose-6-phosphate  (cytosol)
   Genes: mhib:MHIB_25500 or mhib:MHIB_24500

7. D-mannose-6-phosphate aldose-ketose-isomerase, EC 5.3.1.8
   D-mannose-6-phosphate ⇌ 6-O-phosphonato-beta-D-fructofuranose  (cytosol)
   Genes: plk:CIK06_05250 or mhib:MHIB_24480

8. Diphosphate:Beta-D-Fructose-6-Phosphate 1-Phosphotransferase, EC 2.7.1.90
   PPi + 6-O-phosphonato-beta-D-fructofuranose ⇌ Phosphate + H+ + 1,6-di-O-phosphonato-beta-D-fructofuranose  (cytosol)
   Genes: mhib:MHIB_21650 or mhib:MHIB_01620

9. Protein-N(pai)-phosphohistidine:sugar N(pai)-phosphotransferase, EC 2.7.1.69
   beta-D-Mannose + Protein N-pros-phosphohistidine ⇌ Protein histidine + D-mannose-6-phosphate  (cytosol)
   Genes: lzh:D1B17_12095

10. Mannose-1-Phosphate Guanylyltransferase, EC 2.7.7.13
   GTP + D-Mannose1-phosphate → PPi + GDP-mannose  (cytosol)
   Genes: mhib:MHIB_24580